Organism: Telmatocola sphagniphila. Proteins placed by automatic annotation (unreviewed entries).

Sub-pathway: menaquinol from 1,4-dihydroxy-2-naphthoate
Step 2 of 2: demethylmenaquinone methyltransferase (EC 2.1.1.163). Genes: ubiE (KIH39_02125, A0A8E6B7L6)
  a 2-demethylmenaquinol + S-adenosyl-L-methionine = a menaquinol + S-adenosyl-L-homocysteine + H(+) [RHEA:42640]

Not placed at a step:
Member: aminodeoxyfutalosine synthase (EC 2.5.1.120). Genes: mqnE (KIH39_00365, A0A8E6EY80)
  3-[(1-carboxyvinyl)-oxy]benzoate + S-adenosyl-L-methionine + H2O = 6-amino-6-deoxyfutalosine + hydrogencarbonate + L-methionine + H(+) [RHEA:33075]
Member: cyclic dehypoxanthinyl futalosine synthase (EC 1.21.98.1). Genes: mqnC (KIH39_24870, A0A8E6B7V6)
  dehypoxanthine futalosine + S-adenosyl-L-methionine = cyclic dehypoxanthinylfutalosinate + 5'-deoxyadenosine + L-methionine + H(+) [RHEA:33083]
Member: 5,8-dihydroxy-2-naphthoate synthase (EC 4.1.99.29). Genes: mqnD (KIH39_11085, A0A8E6EWW7), mqnD (KIH39_06080, A0A8E6EZH3)
  cyclic dehypoxanthinylfutalosinate = 1,4-dihydroxy-6-naphthoate + dihydroxyacetone [RHEA:33087]
Member: chorismate dehydratase (EC 4.2.1.151). Genes: mqnA (KIH39_24865, A0A8E6ET65)
  chorismate = 3-[(1-carboxyvinyl)-oxy]benzoate + H2O [RHEA:40051]

Pathway: menaquinone biosynthesis (quinol/quinone metabolism) in Telmatocola sphagniphila.
